Pentose and glucuronate interconversion in Herbinix luporum

Class: Carbohydrate metabolism. Proteins placed by automatic annotation (unreviewed entries).

Member: glucuronate isomerase (EC 5.3.1.12). Genes: uxaC (SD1D_1088, A0A0K8J5J9)
  D-glucuronate = D-fructuronate [RHEA:13049]
  aldehydo-D-galacturonate = keto-D-tagaturonate [RHEA:27702]
Member: mannonate dehydratase (EC 4.2.1.8). Genes: uxuA (SD1D_0266, A0A0K8J381), uxuA2 (SD1D_1827, A0A0K8J7D5)
  D-mannonate = 2-dehydro-3-deoxy-D-gluconate + H2O [RHEA:20097]
